Methylglyoxal Metabolism in Mycobacterium parafortuitum CCUG 20999
Subsystem of EMBL GEMs Mycobacterium parafortuitum CCUG 20999, a genome-scale metabolic model of Mycobacterium parafortuitum CCUG 20999. It holds 5 reactions and 7 genes.
The model file names no subsystems; reactions are grouped by the subsystem or pathway that their identifiers have in BiGG, VMH, KEGG or MetaCyc, so a group may be only a fragment of its pathway.

- Dihydroxyacetone phosphate -> Methylglyoxal + Phosphate in the cytosol. Methylglyoxal synthase (EC 4.2.3.3), encoded by WP_083146631.1 (can also be spontaneous).
- H+ + Methylglyoxal + Nicotinamide adenine dinucleotide phosphate - reduced -> Acetol + Nicotinamide adenine dinucleotide phosphate in the cytosol. Aldose reductase (methylglyoxal) (EC 1.1.1.-), encoded by WP_083143092.1 or WP_083145842.1.
- H+ + Methylglyoxal + Nicotinamide adenine dinucleotide phosphate - reduced -> L-Lactaldehyde + Nicotinamide adenine dinucleotide phosphate in the cytosol. L-Lactaldehyde:NADP+ 1-oxidoreductase (EC 1.2.1.49), encoded by WP_083144207.1.
- Reduced glutathione + Methylglyoxal -> (R)-S-Lactoylglutathione in the cytosol. Lactoylglutathione lyase (EC 4.4.1.5), encoded by WP_083142884.1.
- H2O + (R)-S-Lactoylglutathione -> Reduced glutathione + H+ + D-Lactate in the cytosol. Hydroxyacylglutathione hydrolase (EC 3.1.2.6), encoded by WP_083142544.1 or WP_083145998.1.

Genes: WP_083143092.1, WP_083145842.1, WP_083142544.1, WP_083145998.1, WP_083144207.1, WP_083142884.1, WP_083146631.1